One subsystem of Gut microbiome atlas model msp_0264, a genome-scale metabolic model of Parabacteroides sp. SN4 (metagenomic species pangenome msp_0264): 26 reactions.
The model file names no subsystems; reactions are grouped by the subsystem or pathway that their identifiers have in BiGG, VMH, KEGG or MetaCyc, so a group may be only a fragment of its pathway.

reaction | equation | compartment | EC | gene rule | PMID
Succinyl-CoA:glycine C-succinyl-transferase(decarboxylating) | CoA + L-2-Amino-acetoacetate -> Acetyl-CoA + Glycine | cytosol | 2.3.1.29, 2.3.1.37 | - | -
L-Serine:glyoxylate aminotransferase | Glyoxalate + L-Serine <-> Glycine + Hydroxypyruvate | cytosol | 2.6.1.45 | - | -
L-Threonine acetaldehyde-lyase | Glycine + Acetaldehyde -> L-Threonine | cytosol | 4.1.2.5 | - | -
L-threonine ammonia-lyase | L-Threonine -> NH3 + 2-Oxobutyrate | cytosol | 4.3.1.19 | - | -
L-Cystathionine Lysteine-lyase (deaminating) | H2O + Cystathionine <-> NH3 + L-Cysteine + 2-Oxobutyrate | cytosol | 4.4.1.1 | - | -
5,10-Methylenetetrahydrofolate:glycine hydroxymethyltransferase | H2O + Glycine + 5-10-Methylenetetrahydrofolate <-> L-Serine + Tetrahydrofolate | cytosol | 2.1.2.1 | - | -
L-serine ammonia-lyase | L-Serine -> NH3 + Pyruvate | cytosol | 4.2.1.13, 4.3.1.15, 4.3.1.17, 4.3.1.19 | - | -
L-Serine hydro-lyase (adding indoleglycerol-phosphate) | L-Serine + Indoleglycerol phosphate -> H2O + L-Tryptophan + Glyceraldehyde3-phosphate | cytosol | 4.2.1.20 | - | -
CDPdiacylglycerol:L-serine 3-O-phosphatidyltransferase | L-Serine + CDP-diacylglycerol -> CMP + H+ + ps_BS | cytosol | 2.7.8.8 | - | -
S-aminomethyldihydrolipoylprotein:(6S)-tetrahydrofolate | Tetrahydrofolate + S-Aminomethyldihydrolipoylprotein <-> NH3 + 5-10-Methylenetetrahydrofolate + Dihydrolipolprotein | cytosol | 2.1.2.10 | - | -
dihydrolipoylprotein:NAD+ oxidoreductase | NAD + Dihydrolipolprotein <-> NADH + H+ + Lipoylprotein | cytosol | 1.8.1.4 | - | -
glycine:lipoylprotein oxidoreductase (decarboxylating and | Glycine + H+ + Lipoylprotein -> CO2 + S-Aminomethyldihydrolipoylprotein | cytosol | 1.4.4.2 | - | -
D-Glycerate:NADP+ 2-oxidoreductase | NADH + H+ + Hydroxypyruvate -> NAD + Glycerate | cytosol | 1.1.1.26, 1.1.1.29, 1.1.1.81 | - | -
D-Glycerate:NADP+ 2-oxidoreductase | NADPH + H+ + Hydroxypyruvate -> NADP + Glycerate | cytosol | 1.1.1.79, 1.1.1.81 | - | -
ATP:L-aspartate 4-phosphotransferase | ATP + L-Aspartate + H+ <-> ADP + 4-Phospho-L-aspartate | cytosol | 2.7.2.4 | - | -
L-Aspartate-4-semialdehyde:NADP+ oxidoreductase (phosphorylating) | NADP + Phosphate + L-Aspartate4-semialdehyde <-> NADPH + 4-Phospho-L-aspartate | cytosol | 1.2.1.11 | - | -
L-O-Phosphoserine phosphohydrolase | H2O + phosphoserine -> Phosphate + L-Serine + H+ | cytosol | 3.1.3.3 | - | -
L-Threonine:NAD+ oxidoreductase | NADH + H+ + L-2-Amino-acetoacetate -> NAD + L-Threonine | cytosol | 1.1.1.103 | - | -
O-Phospho-L-homoserine phospho-lyase (adding water) | H2O + O-Phospho-L-homoserine -> Phosphate + H+ + L-Threonine | cytosol | 4.2.3.1, 4.2.99.2 | - | -
L-Homoserine:NAD+ oxidoreductase | NADH + H+ + L-Aspartate4-semialdehyde -> NAD + L-Homoserine | cytosol | 1.1.1.3 | - | -
L-Homoserine:NADP+ oxidoreductase | NADPH + H+ + L-Aspartate4-semialdehyde -> NADP + L-Homoserine | cytosol | 1.1.1.3 | - | -
L-Allothreonine acetaldehyde-lyase | L-Allothreonine -> Glycine + Acetaldehyde | cytosol | 4.1.2.5 | - | -
3-Phospho-D-glycerate:NAD+ 2-oxidoreductase | NADH + H+ + 3-Phosphonooxypyruvate -> NAD + 3-Phosphoglycerate | cytosol | 1.1.1.95 | - | -
3-Phosphoserine:2-oxoglutarate aminotransferase | 2-Oxoglutarate + phosphoserine <-> L-Glutamate + 3-Phosphonooxypyruvate | cytosol | 2.6.1.52 | - | -
L-2,4-diaminobutyrate:2-oxoglutarate 4-aminotransferase | L-Glutamate + L-Aspartate4-semialdehyde <-> 2-Oxoglutarate + L-2,4-Diaminobutyrate | cytosol | 2.6.1.76 | - | -
L-2,4-diaminobutanoate carboxy-lyase | H+ + L-2,4-Diaminobutyrate -> CO2 + 1,3-Propanediamine | cytosol | 4.1.1.86 | - | -

Subsystem: Glycine, serine and threonine metabolism